UMP biosynthesis via de novo pathway in Vreelandella sedimenti

Class: Pyrimidine metabolism. Proteins placed by automatic annotation (unreviewed entries).

Sub-pathway: (S)-dihydroorotate from bicarbonate
Step 1 of 3: carbamoyl-phosphate synthase (glutamine-hydrolyzing) (EC 6.3.5.5); glutaminase (EC 3.5.1.2). Genes: carA (HZU72_02215, A0A7Z0SLK3)
  hydrogencarbonate + L-glutamine + 2 ATP + H2O = carbamoyl phosphate + L-glutamate + 2 ADP + phosphate + 2 H(+) [RHEA:18633]
  L-glutamine + H2O = L-glutamate + NH4(+) [RHEA:15889]
Step 1 of 3: carbamoyl-phosphate synthase (glutamine-hydrolyzing) (EC 6.3.5.5); carbamoyl-phosphate synthase (ammonia) (EC 6.3.4.16). Genes: carB (HZU72_02210, A0A7Z0SKD7)
  hydrogencarbonate + L-glutamine + 2 ATP + H2O = carbamoyl phosphate + L-glutamate + 2 ADP + phosphate + 2 H(+) [RHEA:18633]
  hydrogencarbonate + NH4(+) + 2 ATP = carbamoyl phosphate + 2 ADP + phosphate + 2 H(+) [RHEA:18029]
Step 2 of 3: aspartate carbamoyltransferase (EC 2.1.3.2). Genes: pyrB (HZU72_04920, A0A7Z0SNP4)
  carbamoyl phosphate + L-aspartate = N-carbamoyl-L-aspartate + phosphate + H(+) [RHEA:20013]
Step 3 of 3: dihydroorotase (EC 3.5.2.3). Genes: pyrC (HZU72_13760, A0A7Z0N8A0)
  (S)-dihydroorotate + H2O = N-carbamoyl-L-aspartate + H(+) [RHEA:24296]

Sub-pathway: orotate from (S)-dihydroorotate (quinone route)
Step 1 of 1: dihydroorotate dehydrogenase (quinone) (EC 1.3.5.2). Genes: pyrD (HZU72_19210, A0A7Z0NBL1)
  (S)-dihydroorotate + a quinone = orotate + a quinol [RHEA:30187]

Sub-pathway: UMP from orotate
Step 1 of 2: orotate phosphoribosyltransferase (EC 2.4.2.10). Genes: pyrE (HZU72_05410, A0A7Z0N6G3)
  orotidine 5'-phosphate + diphosphate = orotate + 5-phospho-alpha-D-ribose 1-diphosphate [RHEA:10380]
Step 2 of 2: orotidine-5'-phosphate decarboxylase (EC 4.1.1.23). Genes: pyrF (HZU72_17440, A0A7Z0SMY5)
  orotidine 5'-phosphate + H(+) = UMP + CO2 [RHEA:11596]
